One subsystem of EMBL GEMs Azoarcus toluclasticus ATCC 700605 MF63, a genome-scale metabolic model of Azoarcus toluclasticus ATCC 700605 MF63: 12 reactions and 6 genes.
The model file names no subsystems; reactions are grouped by the subsystem or pathway that their identifiers have in BiGG, VMH, KEGG or MetaCyc, so a group may be only a fragment of its pathway.

reaction | equation | compartment | EC | gene rule | PMID
2 aminoadipate transaminase | L-Glutamate + 2 Oxoadipate <=> 2-Oxoglutarate + L 2 Aminoadipate | cytosol | 2.6.1.39 | - | -
D Lysine2 oxoglutarate aminotransferase | 2-Oxoglutarate + D-Lysine <=> D-Glutamate + 6-Amino-2-oxohexanoate | cytosol | - | WP_018988988.1 | -
PPD2CSPp spontaneous cyclization reaction | 6-Amino-2-oxohexanoate <=> H2O + Delta1-Piperideine-2-carboxylate | cytosol | - | - | -
L PipecolateNADP 2 oxidoreductase | H+ + NADPH + Delta1-Piperideine-2-carboxylate => NADP+ + L-Pipecolate | cytosol | 1.5.1.21 | - | -
L Pipecolateoxygen 1 6 oxidoreductase | O2 + L-Pipecolate => H+ + Hydrogen peroxide + 2,3,4,5-Tetrahydropyridine-2-carboxylate | cytosol | 1.5.3.7 | WP_051092320.1 | -
AAPSAS | H+ + H2O + 2,3,4,5-Tetrahydropyridine-2-carboxylate <=> L 2 Aminoadipate 6 semialdehyde | cytosol | 1.2.1.31, 1.4.1.18 | - | -
L-aminoadipate-semialdehyde dehydrogenase (NADH) | H2O + NAD+ + L 2 Aminoadipate 6 semialdehyde => 2 H+ + NADH + L 2 Aminoadipate | cytosol | 1.2.1.31 | WP_018991548.1 | -
D Lysinepyruvate aminotransferase | Pyruvate + D-Lysine <=> D-Alanine + 6-Amino-2-oxohexanoate | cytosol | - | WP_018988988.1 | -
Lysine racemase | L-Lysine <=> D-Lysine | cytosol | 5.1.1.9 | - | -
2 Oxoadipatelipoamde 2 oxidoreductase decarboxylating and acceptor succinylating | H+ + 2 Oxoadipate + Lipoamide => CO2 + S-Glutaryldihydrolipoamide | cytosol | 1.2.4.2 | WP_018990156.1 | -
Glutaryl CoAdihydrolipoamide S succinyltransferase | CoA + S-Glutaryldihydrolipoamide => Dihydrolipoamide + Glutaryl-CoA | cytosol | 2.3.1.61 | WP_026295956.1 | -
Glutaryl-CoA dehydrogenase (citosol) | FAD + H+ + Glutaryl-CoA => Crotonoyl-CoA + CO2 + FADH2 | cytosol | 1.3.99.7 | WP_018989224.1 | -

Genes: WP_018991548.1, WP_018988988.1, WP_026295956.1, WP_018989224.1, WP_051092320.1, WP_018990156.1

Subsystem: Lysine metabolism